Organism: Ascobolus immersus RN42. Proteins placed by automatic annotation (unreviewed entries).

Other members. Genes: BJ508DRAFT_160388 (A0A3N4I1Y7), BJ508DRAFT_415564 (A0A3N4I5V1), BJ508DRAFT_414538 (A0A3N4I8M6), BJ508DRAFT_413973 (A0A3N4I9Q0), BJ508DRAFT_413212 (A0A3N4ICN8), BJ508DRAFT_412855 (A0A3N4IDB8), BJ508DRAFT_304591 (A0A3N4IE25), BJ508DRAFT_412292 (A0A3N4IG90), BJ508DRAFT_413974 (A0A3N4IMJ1), BJ508DRAFT_177764 (A0A3N4IN24), BJ508DRAFT_62612 (A0A3N4IN94), BJ508DRAFT_147771 (A0A3N4IX46)

Pathway: protein ubiquitination (protein modification) in Ascobolus immersus RN42.
